Organism: Flavobacterium reichenbachii. Proteins placed by automatic annotation (unreviewed entries).

Sub-pathway: UMP from uridine
Step 1 of 1: uridine/cytidine kinase (EC 2.7.1.48). Genes: IW19_24085 (A0A085ZD62)
  cytidine + ATP = CMP + ADP + H(+) [RHEA:24674]
  uridine + ATP = UMP + ADP + H(+) [RHEA:16825]

Pathway: UMP biosynthesis via salvage pathway (pyrimidine metabolism) in Flavobacterium reichenbachii.
